Reactions with no subsystem in Ruminococcaceae bacterium D16
Subsystem of AGORA2 Ruminococcaceae bacterium D16, a genome-scale metabolic model of Ruminococcaceae bacterium D16, version 2.01. It holds 7 reactions and 13 genes.

1. ATP synthase (four protons for one ATP), EC 3.6.3.14
   ADP [cytosol] + 4 H+ [extracellular space] + phosphate [cytosol] → ATP [cytosol] + H2O [cytosol] + 3 H+ [cytosol]
   Genes: 552398.3.peg.1177 and 552398.3.peg.1178 and 552398.3.peg.1179 and 552398.3.peg.1180 and 552398.3.peg.1181 and 552398.3.peg.1182 and 552398.3.peg.1183 and 552398.3.peg.1901

2. hydrogenase (ubiquinone-8: 2 protons), EC 1.12.99.6
   Hydrogen [cytosol] + 2 H+ [cytosol] + Ubiquinone-8 [cytosol] → 2 H+ [extracellular space] + Ubiquinol-8 [cytosol]
   Genes: 552398.3.peg.1052

3. NADH dehydrogenase (menaquinone-8 & 0 protons), EC 1.6.5.3
   H+ + Menaquinone 8 + NADH → Menaquinol 8 + NAD+  (cytosol)
   Genes: 552398.3.peg.3015

4. NADH dehydrogenase (ubiquinone-8 ), EC 1.6.5.3
   H+ + NADH + Ubiquinone-8 → NAD+ + Ubiquinol-8  (cytosol)
   Genes: 552398.3.peg.3015

5. NADH dehydrogenase (ubiquinone-8 & 3.5 protons), EC 1.6.5.3
   4.5 H+ [cytosol] + NADH [cytosol] + Ubiquinone-8 [cytosol] → 3.5 H+ [extracellular space] + NAD+ [cytosol] + Ubiquinol-8 [cytosol]
   Genes: 552398.3.peg.1053 and 552398.3.peg.1054 and 552398.3.peg.1055

6. NADH dehydrogenase (demethylmenaquinone-8 & 0 protons), EC 1.6.5.3
   2-Demethylmenaquinone 8 + H+ + NADH → 2-Demethylmenaquinol 8 + NAD+  (cytosol)
   Genes: 552398.3.peg.3015

7. biomass525
   0.0078094 acyl carrier protein + 0.092476 Peptidoglycan polymer (n subunits) + 0.50006 L-alanine + 0.0078094 S-Adenosyl-L-methionine + 0.28827 L-arginine + 0.23468 L-asparagine + 0.23468 L-aspartate + 40.1701 ATP + 0.0078094 calcium(2+) + 0.0078094 Chloride + 0.0078094 CoA + 0.0078094 Co2+ + 0.12988 CTP + 0.0078094 Cu2+ + 0.08898 L-cysteine + 0.011747 dATP + 0.011747 dCTP + 0.011747 dGTP + DNA replication + 0.011747 dTTP + 0.0078094 FAD + 0.0078094 Fe2+ + 0.0078094 Fe3+ + 0.25601 L-glutamine + 0.25601 L-glutamate + 0.5958 Glycine + 0.001806 glycerol teichoic acid (n=45), linked, unsubstituted + 0.001806 glycerol teichoic acid (n=45), linked, D-ala substituted + 0.001806 glycerol teichoic acid (n=45), linked, glucose substituted + 0.2091 GTP + 34.7965 H2O + 0.092623 L-histidine + 0.28255 L-isoleucine + 0.0078094 potassium + 0.43866 L-leucine + 0.33355 L-lysine + 0.14934 L-methionine + 0.0078094 magnesium + 0.0078094 Mn2+ + 0.0078094 NAD+ + 0.0078094 NADP+ + 0.18056 L-phenylalanine + 0.21543 L-proline + Protein biosynthesis + 0.0078094 Pyridoxal 5-phosphate + 0.0078094 Riboflavin + RNA transcription + 0.2097 L-serine + 0.0078094 sulfate + 0.001885 minor teichoic acid (acetylgalactosamine glucose phosphate, n=30) + 0.24665 L-threonine + 0.055157 L-tryptophan + 0.13425 L-tyrosine + 0.092476 Undecaprenyl diphosphate + 0.14027 UTP + 0.4116 L-valine + 0.0078094 Zinc → 0.092476 Peptidoglycan polymer (n-1 subunits) + 40 ADP + 0.0078094 apoprotein + Produced biomass + 40 H+ + 39.9922 phosphate + 0.6024 Diphosphate  (cytosol)

Genes: 552398.3.peg.1177, 552398.3.peg.1178, 552398.3.peg.1179, 552398.3.peg.1180, 552398.3.peg.1181, 552398.3.peg.1182, 552398.3.peg.1183, 552398.3.peg.1901, 552398.3.peg.1052, 552398.3.peg.3015, 552398.3.peg.1053, 552398.3.peg.1054, 552398.3.peg.1055